7,8-dihydroneopterin triphosphate biosynthesis in Acinetobacter bohemicus

Class: Cofactor biosynthesis. Proteins placed by automatic annotation (unreviewed entries).

Sub-pathway: 7,8-dihydroneopterin triphosphate from GTP
Step 1 of 1: GTP cyclohydrolase I (EC 3.5.4.16). Genes: folE (SAMN05444586_1001168, A0A1I6NV33)
  GTP + H2O = 7,8-dihydroneopterin 3'-triphosphate + formate + H(+) [RHEA:17473]
